Organism: Triticum dicoccoides
Source: MapMan bin assignment (PLAZA 5.0)

Genes assigned to this bin (24):
- TRIDC3BG036060
- LOC119289204 (probable cytokinin riboside 5'-monophosphate phosphoribohydrolase LOG4)
- TRIDC1BG073120
- TRIDC5AG050680
- TRIDC3BG042080
- LOC119268276 (cytokinin riboside 5'-monophosphate phosphoribohydrolase LOG-like)
- TRIDC5BG082960
- TRIDC4BG053110
- TRIDC1AG063930
- TRIDC1BG061050
- TRIDC5BG082940
- LOC119269208 (probable cytokinin riboside 5'-monophosphate phosphoribohydrolase LOGL10)
- TRIDC4BG043570
- LOC119287270 (probable cytokinin riboside 5'-monophosphate phosphoribohydrolase LOGL5)
- LOC119359724 (cytokinin riboside 5'-monophosphate phosphoribohydrolase LOG1-like)
- TRIDC5AG050690
- TRIDC4AG007440
- TRIDC2BG057700
- LOC119294727 (probable cytokinin riboside 5'-monophosphate phosphoribohydrolase LOG4)
- TRIDC1AG053330
- LOC119289538 (probable cytokinin riboside 5'-monophosphate phosphoribohydrolase LOGL3)
- LOC119268677 (probable cytokinin riboside 5'-monophosphate phosphoribohydrolase LOGL1)
- LOC119332913 (probable cytokinin riboside 5'-monophosphate phosphoribohydrolase LOGL10)
- TRIDC4AG048140

MapMan bin: Phytohormone action > cytokinin > biosynthesis > cytokinin phosphoribohydrolase
Identifier: 11.4.1.2
Parent bin: Phytohormone action > cytokinin > biosynthesis
